Siroheme biosynthesis in Thalassotalea piscium

Class: Porphyrin-containing compound metabolism. Proteins placed by automatic annotation (unreviewed entries).

Sub-pathway: sirohydrochlorin from precorrin-2
Step 1 of 1: precorrin-2 dehydrogenase (EC 1.3.1.76). Genes: HNQ55_002282 (A0A7X0NHV5)
  precorrin-2 + NAD(+) = sirohydrochlorin + NADH + 2 H(+) [RHEA:15613]

Not placed at a step:
Other members. Genes: HNQ55_003352 (A0A7X0NJY7)
